Photosynthesis > photophosphorylation > chlororespiration > non-heme diiron quinol oxidase (PTOX)
Citrus clementina, MapMan bin assignment (PLAZA 5.0)

Identifier: 1.1.8.2
Parent bin: Photosynthesis > photophosphorylation > chlororespiration

Genes assigned to this bin (1):
- LOC18050958 (ubiquinol oxidase 4, chloroplastic/chromoplastic)
